Organism: Malassezia globosa CBS 7966. Proteins placed by automatic annotation (unreviewed entries).

Member: 2-(3-amino-3-carboxypropyl)histidine synthase (EC 2.5.1.108). Genes: MGL_0765 (A8PUT0)
  L-histidyl-[translation elongation factor 2] + S-adenosyl-L-methionine = 2-[(3S)-amino-3-carboxypropyl]-L-histidyl-[translation elongation factor 2] + S-methyl-5'-thioadenosine + H(+) [RHEA:36783]
Member. Genes: MGL_1494 (A8PXP3)
  [3Fe-4S](1+)-[protein] + Fe(2+)-[Dph3] = [3Fe-4S](0)-[protein] + Fe(3+)-[Dph3] [RHEA:71235]
  2 [3Fe-4S](0)-[protein] + 2 Fe(2+)-[Dph3] + NADH = 2 [4Fe-4S](1+)-[protein] + 2 [Dph3] + NAD(+) + H(+) [RHEA:71239]
Other members. Genes: MGL_1628 (A8PYB3), MGL_3159 (A8Q7Y6)

Pathway: peptidyl-diphthamide biosynthesis (protein modification) in Malassezia globosa CBS 7966.
